A KEGG organism pathway
Organism: Neisseria animalis (Prokaryotes > Bacteria > Betaproteobacteria > Neisseria)
Genes are placed on KEGG's reference pathway by orthology. The organism may not use every step.

Genes
* nth (D0T90_08980): endonuclease III [K10773; EC 3.2.2.-, 4.2.99.18]
* D0T90_09710: uracil-DNA glycosylase [K03648; EC 3.2.2.27]
* mutY (D0T90_00020): A/G-specific adenine glycosylase [K03575; EC 3.2.2.31]
* D0T90_01465: bifunctional DNA-formamidopyrimidine glycosylase/DNA-(apurinic or apyrimidinic site) lyase [K10563; EC 3.2.2.23, 4.2.99.18]
* D0T90_06680: DNA-3-methyladenine glycosylase I [K01246; EC 3.2.2.20]
* D0T90_06515: uracil-DNA glycosylase [K21929; EC 3.2.2.27]
* xth (D0T90_03600): exodeoxyribonuclease III [K01142; EC 3.1.11.2]
* xth (D0T90_07380): exodeoxyribonuclease III [K01142; EC 3.1.11.2]
* D0T90_05795: DNA polymerase I [K02335; EC 2.7.7.7]
* recJ (D0T90_09030): single-stranded-DNA-specific exonuclease RecJ [K07462; EC 3.1.-.-]
* ligA (D0T90_02135): NAD-dependent DNA ligase LigA [K01972; EC 6.5.1.2]

This pathway is Base excision repair - Neisseria animalis.
KEGG pathway naq03410
Class: Genetic Information Processing > Replication and repair
